Acetoin degradation in Actinoplanes regularis

Class: Ketone degradation. Proteins placed by automatic annotation (unreviewed entries).

Other members. Genes: SAMN06264365_101336 (A0A238UXJ1)
